One subsystem of EMBL GEMs Halolactibacillus miurensis DSM 17074, a genome-scale metabolic model of Halolactibacillus miurensis DSM 17074: 32 reactions and 12 genes.
The model file names no subsystems; reactions are grouped by the subsystem or pathway that their identifiers have in BiGG, VMH, KEGG or MetaCyc, so a group may be only a fragment of its pathway.

- 2 Acetyl-CoA <-> Acetoacetyl-CoA + CoA in the cytosol. Acetyl-CoA C-acetyltransferase (EC 2.3.1.9), encoded by WP_089854331.1.
- Acetoacetyl-CoA + H+ + NADH <-> (S)-3-Hydroxybutanoyl-CoA + NAD+ in the cytosol. 3-hydroxyacyl-CoA dehydrogenase (acetoacetyl-CoA) (EC 1.1.1.35), encoded by WP_089854674.1.
- (S)-3-Hydroxybutanoyl-CoA + NAD+ -> Acetoacetyl-CoA + H+ + NADH in the cytosol. 3-hydroxyacyl-CoA dehydrogenase (acetoacetyl-CoA) (EC 1.1.1.35), encoded by WP_062320229.1.
- Acetyl-CoA + Butanoyl-CoA <-> 3-Oxohexanoyl-CoA + CoA in the cytosol. Acetyl-CoA C-acyltransferase (butanoyl-CoA) (r) (EC 2.3.1.9), encoded by WP_089854331.1.
- 3-Oxohexanoyl-CoA + H+ + NADH <-> (S)-3-Hydroxyhexanoyl-CoA + NAD+ in the cytosol. 3-hydroxyacyl-CoA dehydrogenase (3-oxohexanoyl-CoA) (EC 1.1.1.35), encoded by WP_089854674.1.
- (S)-3-Hydroxyhexanoyl-CoA + NAD+ -> 3-Oxohexanoyl-CoA + H+ + NADH in the cytosol. 3-hydroxyacyl-CoA dehydrogenase (3-oxohexanoyl-CoA) (EC 1.1.1.35), encoded by WP_062320229.1.
- Acetyl-CoA + ATP + Bicarbonate -> ADP + H+ + Malonyl-CoA + Phosphate in the cytosol. Acetyl-CoA carboxylase (EC 6.4.1.2), encoded by WP_062319200.1 and WP_062319202.1 and WP_089854289.1 and WP_089855089.1 and WP_089855092.1.
- Acyl carrier protein + Malonyl-CoA <-> CoA + Malonyl-[acyl-carrier protein] in the cytosol. Malonyl-CoA-ACP transacylase (EC 2.3.1.86), no gene assigned.
- Acetoacetyl-ACP + 16 H+ + 5 Malonyl-[acyl-carrier protein] + 11 NADPH -> 5 Acyl carrier protein + 5 CO2 + 6 H2O + 11 NADP+ + Cis-tetradec-7-enoyl-[acyl-carrier protein] (n-C14:1) in the cytosol. Fatty acid biosynthesis (n-C14:1), no gene assigned.
- Acyl carrier protein + Acetyl-CoA <-> Acetyl-ACP + CoA in the cytosol. Acetyl-CoA ACP transacylase (EC 2.3.1.86), encoded by WP_062321200.1.
- Acetyl-ACP + H+ + Malonyl-[acyl-carrier protein] -> Acyl carrier protein + Acetoacetyl-ACP + CO2 in the cytosol. Beta-ketoacyl-ACP synthase (EC 2.3.1.86), encoded by WP_062321200.1 and WP_062321202.1.
- Acetyl-CoA + H+ + Malonyl-[acyl-carrier protein] -> Acetoacetyl-ACP + CO2 + CoA in the cytosol. Beta-ketoacyl-ACP synthase (2) (EC 2.3.1.180), encoded by WP_062321200.1 and WP_062321202.1.
- Dodecanoyl-ACP (n-C12:0ACP) + 2 H+ + Malonyl-[acyl-carrier protein] + NADPH -> (R)-3-Hydroxytetradecanoyl-[acyl-carrier protein] + Acyl carrier protein + CO2 + NADP+ in the cytosol. 3-hydroxy-myristoyl-ACP synthesis, encoded by (WP_062319882.1 and WP_062321200.1 and WP_062321202.1) or (WP_062320713.1 and WP_062321200.1 and WP_062321202.1).
- H+ + Malonyl-[acyl-carrier protein] -> Acetyl-ACP + CO2 in the cytosol. Malonyl-ACP decarboxylase (EC 4.1.1.87), encoded by WP_062321202.1.
- FAD + Tetradecanoyl-CoA (n-C14:0CoA) <-> FADH2 + Trans-Tetradec-2-enoyl-CoA in the cytosol. Acyl-CoA dehydrogenase (tetradecanoyl-CoA) (EC 1.3.99.3), no gene assigned.
- (S)-3-Hydroxytetradecanoyl-CoA <-> H2O + Trans-Tetradec-2-enoyl-CoA in the cytosol. 3-hydroxyacyl-CoA dehydratase (3-hydroxytetradecanoyl-CoA) (EC 4.2.1.74), no gene assigned.
- FAD + Stearoyl-CoA (n-C18:0CoA) <-> FADH2 + Trans-Octadec-2-enoyl-CoA in the cytosol. Acyl-CoA dehydrogenase (octadecanoyl-CoA), no gene assigned.
- Octadecenoyl-CoA (n-C18:1CoA) <-> Trans-Octadec-2-enoyl-CoA in the cytosol. 3-cis-2-trans-enoyl-CoA isomerase (EC 5.3.3.8), encoded by WP_062320229.1.
- Hexadecenoyl-CoA (n-C16:1CoA) <-> Trans-Hexadec-2-enoyl-CoA in the cytosol. 3-cis-2-trans-enoyl-CoA isomerase (EC 5.3.3.8), encoded by WP_062320229.1.
- (S)-3-Hydroxyhexadecanoyl-CoA <-> H2O + Trans-Hexadec-2-enoyl-CoA in the cytosol. 3-hydroxyacyl-CoA dehydratase (3-hydroxyhexadecanoyl-CoA) (EC 4.2.1.74), no gene assigned.
- 3-Oxooctanoyl-CoA + H+ + NADH <-> (S)-3-Hydroxyoctanoyl-CoA + NAD+ in the cytosol. 3-hydroxyacyl-CoA dehydrogenase (3-oxooctanoyl-CoA) (EC 1.1.1.35), encoded by WP_089854674.1.
- (S)-3-Hydroxyoctanoyl-CoA + NAD+ -> 3-Oxooctanoyl-CoA + H+ + NADH in the cytosol. 3-hydroxyacyl-CoA dehydrogenase (3-oxooctanoyl-CoA) (EC 1.1.1.35), encoded by WP_062320229.1.
- 3-Oxodecanoyl-CoA + H+ + NADH <-> (S)-3-Hydroxydecanoyl-CoA + NAD+ in the cytosol. 3-hydroxyacyl-CoA dehydrogenase (3-oxodecanoyl-CoA) (EC 1.1.1.35), encoded by WP_089854674.1.
- (S)-3-Hydroxydecanoyl-CoA + NAD+ -> 3-Oxodecanoyl-CoA + H+ + NADH in the cytosol. 3-hydroxyacyl-CoA dehydrogenase (3-oxodecanoyl-CoA) (EC 1.1.1.35), encoded by WP_062320229.1.
- 3-Oxododecanoyl-CoA + H+ + NADH <-> (S)-3-Hydroxydodecanoyl-CoA + NAD+ in the cytosol. 3-hydroxyacyl-CoA dehydrogenase (3-oxododecanoyl-CoA) (EC 1.1.1.35), encoded by WP_089854674.1.
- (S)-3-Hydroxydodecanoyl-CoA + NAD+ -> 3-Oxododecanoyl-CoA + H+ + NADH in the cytosol. 3-hydroxyacyl-CoA dehydrogenase (3-oxododecanoyl-CoA) (EC 1.1.1.35), encoded by WP_062320229.1.
- 3-Oxotetradecanoyl-CoA + H+ + NADH <-> (S)-3-Hydroxytetradecanoyl-CoA + NAD+ in the cytosol. 3-hydroxyacyl-CoA dehydrogenase (3-oxotetradecanoyl-CoA) (EC 1.1.1.35), encoded by WP_089854674.1.
- (S)-3-Hydroxytetradecanoyl-CoA + NAD+ -> 3-Oxotetradecanoyl-CoA + H+ + NADH in the cytosol. 3-hydroxyacyl-CoA dehydrogenase (3-oxotetradecanoyl-CoA) (EC 1.1.1.35), encoded by WP_062320229.1.
- 3-Oxohexadecanoyl-CoA + H+ + NADH <-> (S)-3-Hydroxyhexadecanoyl-CoA + NAD+ in the cytosol. 3-hydroxyacyl-CoA dehydrogenase (3-oxohexadecanoyl-CoA) (EC 1.1.1.35), encoded by WP_089854674.1.
- (S)-3-Hydroxyhexadecanoyl-CoA + NAD+ -> 3-Oxohexadecanoyl-CoA + H+ + NADH in the cytosol. 3-hydroxyacyl-CoA dehydrogenase (3-oxohexadecanoyl-CoA) (EC 1.1.1.35), encoded by WP_062320229.1.
- 3-Oxooctadecanoyl-CoA + H+ + NADH <-> (S)-3-Hydroxyoctadecanoyl-CoA + NAD+ in the cytosol. 3-hydroxyacyl-CoA dehydrogenase (3-oxooctadecanoyl-CoA), peroxisomal (EC 1.1.1.35), encoded by WP_089854674.1.
- (S)-3-Hydroxyoctadecanoyl-CoA + NAD+ -> 3-Oxooctadecanoyl-CoA + H+ + NADH in the cytosol. 3-hydroxyacyl-CoA dehydrogenase (3-oxooctadecanoyl-CoA) (EC 1.1.1.35), encoded by WP_062320229.1.

Subsystem: Membrane Lipid Metabolism